KIFC1: predicted functional interactions
Reactome functional interaction network. Organism: Homo sapiens.

KIFC1 has a predicted functional interaction (classifier score) with ANLN (0.96), ASF1B (0.97), ASPM (0.96), AURKA (0.97), AURKB (0.98), BIRC5 (0.97), BUB1 (0.98), BUB1B (0.96), CCNA2 (0.97), CCNB1 (0.96), CCNB2 (0.98), CCNF (0.97), CDC20 (0.98), CDC25A (0.94), CDC25C (0.97), CDC6 (0.96), CDCA2 (0.94), CDCA3 (0.94), CDCA5 (0.98), CDCA8 (0.98), CDK1 (0.96), CDT1 (0.95), CENPA (0.98), CENPE (0.95), CENPF (0.95), CENPI (0.95), CENPW (0.88), CEP55 (0.93), CKS2 (0.89), E2F1 (0.90), ECT2 (0.93), ERCC6L (0.97), ESPL1 (0.95), FBXO5 (0.92), FZR1 (0.89), H2AX (0.88), HELLS (0.90), HMGB2 (0.89), KIF11 (0.93), KIF14 (0.91), KIF15 (0.95), KIF18A (0.91), KIF18B (0.94), KIF20A (0.93), KIF20B (0.90), KIF22 (0.91), KIF23 (0.94), KIF24 (0.90), KIF2C (0.93), KIF4A (0.95), KNL1 (0.93), KNSTRN (0.90), KPNB1 (0.88), MAD2L1 (0.94), MYBL2 (0.97), NCAPD2 (0.95), NCAPG (0.94), NCAPG2 (0.94), NCAPH (0.98), NDC80 (0.97), NEK2 (0.98), NUF2 (0.96), NUSAP1 (0.97), OIP5 (0.92), PLK1 (0.98), POC1A (0.89), PRC1 (0.92), PSRC1 (0.91), PTTG1 (0.96), RACGAP1 (0.96), RAN (0.88), SGO1 (0.97), SGO2 (0.92), SKA1 (0.97), SKA3 (0.98), SPAG5 (0.96), SPC24 (0.93), SPC25 (0.96), TACC3 (0.94), TIMELESS (0.95), TPX2 (0.95), TRIP13 (0.94), TUBA1B (0.91), TUBB (0.92), UBE2C (0.96), UBE2S (0.92), UHRF1 (0.96), ZWINT (0.98).